Pentose phosphate pathway in Gimibacter soli 6D33

Genome GCF_028463845.1 (Alphaproteobacteria); 6 of 8 orthologous groups present.

- Zwf, Glucose-6-phosphate dehydrogenase (COG0364; EC 1.1.1.49): PH603_RS16150 (WP_289503791.1, 489 aa)
- Pgl, 6-phosphogluconolactonase (COG0363; EC 3.1.1.31): PH603_RS16145 (WP_289503790.1, 233 aa)
- Rpe, Ribulose-5-phosphate 3-epimerase (COG0036; EC 5.1.3.1): PH603_RS02625 (WP_289504372.1, 219 aa)
- RpiB, Ribose 5-phosphate isomerase B (COG0698; EC 5.3.1.6): PH603_RS10650 (WP_289502510.1, 147 aa)
- TktA, Transketolase (COG0021; EC 2.2.1.1): PH603_RS15480 (WP_289503660.1, 667 aa)
- TalB, Transaldolase (COG0176; EC 2.2.1.2): PH603_RS15295 (WP_289503602.1, 217 aa)
Not found in this genome: Gnd (COG0362), RpiA (COG0120)
